# Vitamin B6 metabolism - Mannheimia glucosida
KEGG pathway mglu00750
Organism: Mannheimia glucosida (Prokaryotes > Bacteria > other Gammaproteobacteria > Mannheimia)
Projected from a reference pathway through KEGG orthologs, so not all of it need apply to this organism.
Only part of this genome's gene assignments is listed here.
Class: Metabolism > Metabolism of cofactors and vitamins

Reactions:
2-Oxo-3-hydroxy-4-phosphobutanoate <=> O-Phospho-4-hydroxy-L-threonine. O-Phospho-4-hydroxy-L-threonine + 2-Oxoglutarate <=> 2-Oxo-3-hydroxy-4-phosphobutanoate + L-Glutamate (R05085, EC 2.6.1.52). Catalysed by phosphoserine aminotransferase: serC (ACJ7Z2_07600).
